Protein translocation > nucleus > nucleocytoplasmic transport > nuclear pore complex (NPC) > outer ring > scaffold nucleoporin (ELYS)
Triticum dicoccoides, MapMan bin assignment (PLAZA 5.0)

Identifier: 23.5.1.1.1.10
Parent bin: Protein translocation > nucleus > nucleocytoplasmic transport > nuclear pore complex (NPC) > outer ring

Genes assigned to this bin (2):
- LOC119286735 (E3 ubiquitin-protein ligase HOS1-like)
- LOC119295002 (E3 ubiquitin-protein ligase HOS1-like)
